NAD(+) biosynthesis in Escherichia coli 55989

Class: Cofactor biosynthesis. Proteins placed by automatic annotation (unreviewed entries).

Sub-pathway: deamido-NAD(+) from nicotinate D-ribonucleotide
Step 1 of 1: nicotinate-nucleotide adenylyltransferase (EC 2.7.7.18). Genes: nadD (EC55989_0631, B7L9I3)
  nicotinate beta-D-ribonucleotide + ATP + H(+) = deamido-NAD(+) + diphosphate [RHEA:22860]

Sub-pathway: iminoaspartate from L-aspartate (oxidase route)
Step 1 of 1: L-aspartate oxidase (EC 1.4.3.16). Genes: nadB (EC55989_2863, B7LDG7)
  L-aspartate + O2 = iminosuccinate + H2O2 [RHEA:25876]
  fumarate + L-aspartate = iminosuccinate + succinate [RHEA:30043]

Not placed at a step:
Other members. Genes: nadC (EC55989_0102, B7LFX6)
